Organism: Medioppia subpectinata. Proteins placed by automatic annotation (unreviewed entries).

Other members. Genes: OSB1V03_LOCUS18994 (A0A7R9LI03)

Pathway: fatty acid metabolism (lipid metabolism) in Medioppia subpectinata.
